Organism: Reinekea forsetii. Proteins placed by automatic annotation (unreviewed entries).

Sub-pathway: adenosylcobalamin from cob(II)yrinate a,c-diamide
Step 2 of 7: corrinoid adenosyltransferase (EC 2.5.1.17). Genes: REIFOR_01939 (A0A2K8KWL2)
  2 cob(II)yrinate a,c diamide + reduced [electron-transfer flavoprotein] + 2 ATP = 2 adenosylcob(III)yrinate a,c-diamide + 2 triphosphate + oxidized [electron-transfer flavoprotein] + 3 H(+) [RHEA:11528]
  2 cob(II)alamin + reduced [electron-transfer flavoprotein] + 2 ATP = 2 adenosylcob(III)alamin + 2 triphosphate + oxidized [electron-transfer flavoprotein] + 3 H(+) [RHEA:28671]

Sub-pathway: precorrin-2 from uroporphyrinogen III
Step 1 of 1: uroporphyrinogen-III C-methyltransferase (EC 2.1.1.107); precorrin-2 dehydrogenase (EC 1.3.1.76); sirohydrochlorin ferrochelatase (EC 4.99.1.4). Genes: cysG (REIFOR_01595, A0A2K8KPP7)
  uroporphyrinogen III + 2 S-adenosyl-L-methionine = precorrin-2 + 2 S-adenosyl-L-homocysteine + H(+) [RHEA:32459]
  precorrin-2 + NAD(+) = sirohydrochlorin + NADH + 2 H(+) [RHEA:15613]
  siroheme + 2 H(+) = sirohydrochlorin + Fe(2+) [RHEA:24360]

Pathway: adenosylcobalamin biosynthesis (cofactor biosynthesis) in Reinekea forsetii.
